A KEGG organism pathway
Organism: Euwallacea fornicatus (polyphagous shot-hole borer) (Eukaryotes > Animals > Insects > Coleoptera)
Derived from the reference map by orthology, which does not show that the pathway is active here.
Only part of this genome's gene assignments is listed here.

[Reactions]
Dolichyl phosphate D-mannose + [Protein]-L-serine => (Man)1 (Ser/Thr)1. Dolichyl phosphate D-mannose + [Protein]-L-serine <=> Dolichyl phosphate + G13027 (R07620, EC 2.4.1.109). Catalysed by dolichyl-phosphate-mannose-protein mannosyltransferase: rt (136344125), twisted (136345115).
(GalNAc)1 (GlcA)1 (GlcNAc)1 (Man)1 (Rib-ol)2 (Xyl)1 (P)3 (Ser/Thr)1 => (GalNAc)1 (GlcA)1 (GlcNAc)1 (Man)1 (Rib-ol)2 (Xyl)2 (P)3 (Ser/Thr)1. G13096 + UDP-D-xylose <=> G13097 + UDP (R12297, EC 2.4.2.-). Catalysed by glycosyltransferase-like protein LARGE: 136343712.
(GalNAc)1 (GlcA)1 (GlcNAc)1 (Man)1 (Rib-ol)2 (Xyl)2 (P)3 (Ser/Thr)1 => (GalNAc)1 (GlcA)2 (GlcNAc)1 (Man)1 (Rib-ol)2 (Xyl)2 (P)3 (Ser/Thr)1. G13097 + UDP-D-glucuronate <=> G13098 + UDP (R12298, EC 2.4.1.-). Catalysed by glycosyltransferase-like protein LARGE: 136343712.

The pathway described above: Mannose type O-glycan biosynthesis - Euwallacea fornicatus (polyphagous shot-hole borer)
KEGG pathway efor00515
Class: Metabolism > Glycan biosynthesis and metabolism
